L-phenylalanine biosynthesis in Halorhodospira halochloris

Class: Amino-acid biosynthesis. Proteins placed by automatic annotation (unreviewed entries).

Sub-pathway: phenylpyruvate from prephenate
Step 1 of 1: prephenate dehydratase (EC 4.2.1.51); chorismate mutase (EC 5.4.99.5). Genes: pheA (HH1059_05650, A0A110B1G6)
  prephenate + H(+) = 3-phenylpyruvate + CO2 + H2O [RHEA:21648]
  chorismate = prephenate [RHEA:13897]
